A KEGG organism pathway
Organism: Blastomyces gilchristii (Eukaryotes > Fungi > Ascomycetes > Eurotiomycetes)
Projected from a reference pathway through KEGG orthologs, so not all of it need apply to this organism.

Genes:
BDBG_07029: murein transglycosylase [K01207; EC 3.2.1.52]

Name of this pathway: beta-Lactam resistance - Blastomyces gilchristii
KEGG pathway bgh01501
Class: Human Diseases > Drug resistance: antimicrobial

The beta-lactam antibiotics are the most widely used group of antibiotics, which exert their effect by interfering with the structural crosslinking of peptidoglycans in bacterial cell walls. Over the past decades, a rapid increase in the number of beta-lactam-resistant clinical isolates is observed. Bacterial resistance to beta-lactam antibiotics can be achieved by any of the following strategies: producing inactivating enzymes called beta-lactamases, altering the beta-lactam targets of penicillin-binding proteins (PBPs), reducing transport of beta-lactams into the periplasmic space via changes in porins, and using the mechanisms for exclusion of beta-lactams by way of efflux pumps. Resistance may result from intrinsic properties of organisms, through gene mutations, and through plasmid- and transposon-specified genes.
